MapMan bin: Cell wall organisation > pectin > rhamnogalacturonan I > biosynthesis > rhamnosyltransferase (RRT)
Species: Physcomitrium patens
Database: MapMan bin assignment (MapMan store resource 542)
Identifier: 21.3.2.1.1
Parent bin: Cell wall organisation > pectin > rhamnogalacturonan I > biosynthesis

Genes assigned to this bin (2):
- pp3c6_1830v3.1
- pp3c9_20950v3.1
